Organism: Aquilegia coerulea. Proteins placed by automatic annotation (unreviewed entries).

Other members. Genes: AQUCO_01000652v1 (A0A2G5EAZ1)

Pathway: flavonoid biosynthesis (secondary metabolite biosynthesis) in Aquilegia coerulea.
